One subsystem of EMBL GEMs Haliea salexigens DSM 19537, a genome-scale metabolic model of Haliea salexigens DSM 19537: 21 reactions and 19 genes.
The model file names no subsystems; reactions are grouped by the subsystem or pathway that their identifiers have in BiGG, VMH, KEGG or MetaCyc, so a group may be only a fragment of its pathway.

reaction | equation | compartment | EC | gene rule | PMID
3-hydroxyisobutyryl-CoA hydrolase | H2O + (S)-3-Hydroxyisobutyryl-CoA => CoA + H+ + 3-Hydroxy-2-methylpropanoate | cytosol | 3.1.2.4 | G533_RS0108655 [WP_027949616_1] | -
3-hydroxyisobutyrate dehydrogenase | NAD+ + 3-Hydroxy-2-methylpropanoate => H+ + NADH + (S)-Methylmalonate semialdehyde | cytosol | 1.1.1.35 | mmsB [WP_027950953_1] | -
Acetolactate synthase | H+ + 2 Pyruvate => (S)-2-Acetolactate + CO2 | cytosol | 2.2.1.6 | G533_RS0109165 [WP_027949703_1] and ilvN [WP_027949704_1] | -
Ketol-acid reductoisomerase (2,3-dihydroxy-3-methylbutanoate) | (R)-2,3-Dihydroxy-3-methylbutanoate + NADP+ <=> (S)-2-Acetolactate + H+ + NADPH | cytosol | 1.1.1.86 | ilvC [WP_027949705_1] | -
Acyl CoA dehydrogenase  isobutyryl CoA | O2 + 2 Isobutyryl-CoA => 2 H2O + 2 2-Methylprop-2-enoyl-CoA | cytosol | 1.3.99.2 | G533_RS0117365 [WP_027951050_1] or G533_RS0103270 [WP_051229922_1] | -
Dihydroxy-acid dehydratase (2,3-dihydroxy-3-methylbutanoate) | (R)-2,3-Dihydroxy-3-methylbutanoate => 3-Methyl-2-oxobutanoate + H2O | cytosol | 4.2.1.9 | WP_027948855.1 or ilvD [WP_027949929_1] or G533_RS0119470 [WP_027951322_1] | -
2-isopropylmalate synthase | 3-Methyl-2-oxobutanoate + Acetyl-CoA + H2O => 3-Carboxy-3-hydroxy-4-methylpentanoate + CoA + H+ | cytosol | 2.3.3.13 | leuA [WP_027949936_1] | -
2-isopropylmalate hydratase | 2-Isopropylmaleate + H2O <=> 3-Carboxy-3-hydroxy-4-methylpentanoate | cytosol | 4.2.1.33 | leuC [WP_027949372_1] and leuD [WP_027949373_1] | -
Valine dehydrogenase | H2O + NAD+ + L-Valine <=> 3-Methyl-2-oxobutanoate + H+ + NADH + Ammonium | cytosol | 1.4.1.23, 1.4.1.9 | G533_RS0105455 [WP_027949099_1] | -
Valine transaminase | 2-Oxoglutarate + L-Valine <=> 3-Methyl-2-oxobutanoate + L-Glutamate | cytosol | 2.6.1.6 | G533_RS0110550 [WP_027949918_1] or G533_RS0119715 [WP_027951363_1] | -
Isoleucine transaminase | 2-Oxoglutarate + L-Isoleucine <=> (S)-3-Methyl-2-oxopentanoate + L-Glutamate | cytosol | 2.6.1.42 | G533_RS0110550 [WP_027949918_1] | -
Leucine transaminase | 2-Oxoglutarate + L-Leucine <=> 4-Methyl-2-oxopentanoate + L-Glutamate | cytosol | 2.6.1.67 | G533_RS0119715 [WP_027951363_1] | -
Leucine transaminase (irreversible) | 4-Methyl-2-oxopentanoate + L-Glutamate => 2-Oxoglutarate + L-Leucine | cytosol | 2.6.1.67 | G533_RS0110550 [WP_027949918_1] | -
L leucine dehydrogenase | H2O + L-Leucine + NAD+ <=> 4-Methyl-2-oxopentanoate + H+ + NADH + Ammonium | cytosol | 1.4.1.9 | G533_RS0105455 [WP_027949099_1] | -
3-isopropylmalate dehydrogenase | 3-Carboxy-2-hydroxy-4-methylpentanoate + NAD+ => 3-Carboxy-4-methyl-2-oxopentanoate + H+ + NADH | cytosol | 1.1.1.85 | leuB [WP_027949374_1] | -
2-Oxo-4-methyl-3-carboxypentanoate decarboxylation | 3-Carboxy-4-methyl-2-oxopentanoate + H+ => 4-Methyl-2-oxopentanoate + CO2 | cytosol | 1.1.1.85 | none (spontaneous) | -
3-isopropylmalate dehydratase | 3-Carboxy-2-hydroxy-4-methylpentanoate <=> 2-Isopropylmaleate + H2O | cytosol | 4.2.1.33 | leuC [WP_027949372_1] and leuD [WP_027949373_1] | -
L-threonine deaminase | L-Threonine => 2-Oxobutanoate + Ammonium | cytosol | 4.3.1.19 | G533_RS0110630 [WP_027949932_1] or ilvA [WP_027950223_1] | -
2-aceto-2-hydroxybutanoate synthase | 2-Oxobutanoate + H+ + Pyruvate => (S)-2-Aceto-2-hydroxybutanoate + CO2 | cytosol | 2.2.1.6 | G533_RS0109165 [WP_027949703_1] and ilvN [WP_027949704_1] | -
Ketol-acid reductoisomerase (2-Acetolactate) | (S)-2-Aceto-2-hydroxybutanoate + H+ + NADPH <=> (R)-2,3-Dihydroxy-3-methylpentanoate + NADP+ | cytosol | 1.1.1.86 | ilvC [WP_027949705_1] | -
Dihydroxy-acid dehydratase (2,3-dihydroxy-3-methylpentanoate) | (R)-2,3-Dihydroxy-3-methylpentanoate => (S)-3-Methyl-2-oxopentanoate + H2O | cytosol | 4.2.1.9 | WP_027948855.1 or ilvD [WP_027949929_1] or G533_RS0119470 [WP_027951322_1] | -

Genes: G533_RS0108655, G533_RS0109165, ilvN, G533_RS0117365, G533_RS0103270, WP_027948855.1, ilvD, G533_RS0119470, mmsB, G533_RS0110550, leuB, leuC, leuD, leuA, ilvC, G533_RS0119715, G533_RS0105455, G533_RS0110630, ilvA

Subsystem: Valine, leucine, and isoleucine metabolism